Organism: Piscinibacter XHJ-5, genome GCF_029855045.1 (Betaproteobacteria); 3 of 5 orthologous groups of one pathway present.

- XapA, Purine nucleoside phosphorylase (COG0005; EC 2.4.2.1): P7V53_RS15185 (WP_280156307.1, 281 aa)
- Apt, Adenine/guanine phosphoribosyltransferases (COG0503; EC 2.4.2.7): P7V53_RS31480 (WP_280153430.1, 186 aa)
- Hpt1, Hypoxanthine phosphoribosyltransferase (COG2236; EC  2.4.2.8;EC 2.4.2.22): P7V53_RS11680 (WP_280155642.1, 173 aa)
Not found in this genome: DeoD (COG0813), HptA (COG0634)

Pathway or system: Purine salvage.
